Gut microbiome atlas model msp_1843: Pentose phosphate pathway
Organism: unclassified Bacteroides (metagenomic species pangenome msp_1843)
9 reactions.
The model file names no subsystems; reactions are grouped by the subsystem or pathway that their identifiers have in BiGG, VMH, KEGG or MetaCyc, so a group may be only a fragment of its pathway.

1. ATP:D-ribose 5-phosphotransferase (rxn00772), EC 2.7.1.15
   ATP + D-Ribose -> ADP + ribose-5-phosphate  (cytosol)

2. ATP:D-ribose-5-phosphate pyrophosphotransferase (rxn00770), EC 2.7.6.1
   ATP + ribose-5-phosphate -> AMP + PRPP  (cytosol)

3. D-Ribose 1,5-phosphomutase (rxn00778), EC 5.4.2.2, 5.4.2.7
   Ribose 1-phosphate <-> ribose-5-phosphate  (cytosol)

4. 2-Deoxy-D-ribose-5-phosphate acetaldehyde-lyase (rxn00784), EC 4.1.2.4
   deoxyribose-5-phosphate <-> Acetaldehyde + Glyceraldehyde3-phosphate  (cytosol)

5. Sedoheptulose-7-phosphate:D-glyceraldehyde-3-phosphate (rxn01200), EC 2.2.1.1
   Glyceraldehyde3-phosphate + Sedoheptulose7-phosphate -> ribose-5-phosphate + D-Xylulose5-phosphate  (cytosol)

6. D-Ribulose-5-phosphate 3-epimerase (rxn01116), EC 5.1.3.1
   D-Ribulose5-phosphate <-> D-Xylulose5-phosphate  (cytosol)

7. 2-dehydro-3-deoxy-D-gluconate-6-phosphate (rxn03884), EC 4.1.2.14
   2-Keto-3-deoxy-6-phosphogluconate <-> Pyruvate + Glyceraldehyde3-phosphate  (cytosol)

8. 6-Phospho-D-glucono-1,5-lactone lactonohydrolase (rxn01476), EC 3.1.1.31
   H2O + 6-phospho-D-glucono-1-5-lactone -> H+ + 6-Phospho-D-gluconate  (cytosol)

9. Deoxyribokinase (rxn01987), EC 2.7.1.15
   ADP + deoxyribose-5-phosphate <-> ATP + Thyminose  (cytosol)